Organism: Stackebrandtia albiflava. Proteins placed by automatic annotation (unreviewed entries).

Sub-pathway: 7,8-dihydroneopterin triphosphate from GTP
Step 1 of 1: GTP cyclohydrolase I (EC 3.5.4.16). Genes: folE (LX16_2934, A0A562V2R1), folE (LX16_1873, A0A562VE33)
  GTP + H2O = 7,8-dihydroneopterin 3'-triphosphate + formate + H(+) [RHEA:17473]

Pathway: 7,8-dihydroneopterin triphosphate biosynthesis (cofactor biosynthesis) in Stackebrandtia albiflava.
